Glycerolipid metabolism - Draconibacterium orientale
KEGG pathway dori00561
Organism: Draconibacterium orientale (Prokaryotes > Bacteria > Bacteroidota > Draconibacterium)
Derived from the reference map by orthology, which does not show that the pathway is active here.
Class: Metabolism > Lipid metabolism

Reactions:
  Glycerol => sn-Glycerol 3-phosphate. ATP + Glycerol <=> ADP + sn-Glycerol 3-phosphate (R00847, EC 2.7.1.30). Catalysed by glycerol kinase: glpK (FH5T_13505).
  1,2-Diacyl-sn-glycerol => Phosphatidate. ATP + 1,2-Diacyl-sn-glycerol <=> ADP + Phosphatidate (R02240, EC 2.7.1.107). Catalysed by diacylglycerol kinase (ATP): FH5T_15005; diacylglycerol kinase (ATP): FH5T_03895.
  Digalactosyl-diacylglycerol => 1,2-Diacyl-3-beta-D-galactosyl-sn-glycerol. Digalactosyl-diacylglycerol + H2O <=> 1,2-Diacyl-3-beta-D-galactosyl-sn-glycerol + D-Galactose (R04470, EC 3.2.1.22). Catalysed by alpha-galactosidase: FH5T_01990, FH5T_04355, FH5T_07615, FH5T_07695.
  D-Glycerate => 2-Phospho-D-glycerate. D-Glycerate + ATP <=> 2-Phospho-D-glycerate + ADP (R08572, EC 2.7.1.165). Catalysed by glycerate 2-kinase: FH5T_17795.
